Sulfur metabolism - Dolichospermum flos-aquae
KEGG pathway dfs00920
Organism: Dolichospermum flos-aquae (Prokaryotes > Bacteria > Cyanobacteriota > Dolichospermum)
Derived from the reference map by orthology, which does not show that the pathway is active here.
Class: Metabolism > Energy metabolism

[Cysteine biosynthesis, serine => cysteine (module M00021, complete in this genome)]
1. L-Serine => O-Acetyl-L-serine. L-Serine + Acetyl-CoA <=> O-Acetyl-L-serine + CoA (R00586, EC 2.3.1.30). Catalysed by serine O-acetyltransferase: cysE (HGD76_08890), cysE (HGD76_20285).
2. O-Acetyl-L-serine + Hydrogen sulfide => L-Cysteine. O-Acetyl-L-serine + Hydrogen sulfide <=> L-Cysteine + Acetate (R00897, EC 2.5.1.47). Catalysed by cysteine synthase: HGD76_01095, cysK (HGD76_07250), cysK (HGD76_10100), HGD76_21885.

[Assimilatory sulfate reduction, sulfate => H2S (module M00176, partly present)]
1. Sulfate <=> Adenylyl sulfate. ATP + Sulfate <=> Diphosphate + Adenylyl sulfate (R00529, EC 2.7.7.4). Catalysed by sulfate adenylyltransferase: sat (HGD76_07445).
2. Adenylyl sulfate => 3'-Phosphoadenylyl sulfate. Reaction R00509. No gene is listed for this step.
3. 3'-Phosphoadenylyl sulfate => Sulfite. Thioredoxin + 3'-Phosphoadenylyl sulfate <=> Thioredoxin disulfide + Sulfite + Adenosine 3',5'-bisphosphate (R02021, EC 1.8.4.8). Catalysed by phosphoadenosine phosphosulfate reductase: cysH (HGD76_22980).
4. Sulfite <=> Hydrogen sulfide. Hydrogen sulfide + 6 Oxidized ferredoxin + 3 H2O <=> Sulfite + 6 Reduced ferredoxin + 6 H+ (R00859, EC 1.8.7.1). Catalysed by sulfite reductase (ferredoxin): sir (HGD76_02045).

[Further reactions]
  Sulfate <=> Adenylyl sulfate. ADP + Sulfate <=> Orthophosphate + Adenylyl sulfate (R00530, EC 2.7.7.5). Catalysed by sulfate adenylyltransferase (ADP) / ATP adenylyltransferase: HGD76_15900.
  3'-Phosphoadenylyl sulfate => Adenylyl sulfate. 3'-Phosphoadenylyl sulfate + H2O <=> Adenylyl sulfate + Orthophosphate (R00508, EC 3.1.3.7). Catalysed by 3'(2'), 5'-bisphosphate nucleotidase: HGD76_04685.
  Thiosulfate => Sulfite. Thiosulfate + Cyanide ion <=> Sulfite + Thiocyanate (R01931, EC 2.8.1.1). Catalysed by thiosulfate/3-mercaptopyruvate sulfurtransferase: HGD76_00630, HGD76_01055.
  L-Homoserine => O-Succinyl-L-homoserine. Succinyl-CoA + L-Homoserine <=> CoA + O-Succinyl-L-homoserine (R01777, EC 2.3.1.46). Catalysed by homoserine O-acetyltransferase/O-succinyltransferase: metX (HGD76_00945).
  Alkanesulfonate => Sulfite. Alkanesulfonate + Reduced FMN + Oxygen <=> Aldehyde + FMN + Sulfite + H2O (R07210, EC 1.14.14.5). Catalysed by FMN reductase: ssuE (HGD76_00715); alkanesulfonate monooxygenase: ssuD (HGD76_00720).
  Methanesulfonic acid => Sulfite. Methanesulfonic acid + Reduced FMN + Oxygen <=> FMN + Sulfite + H2O + Formaldehyde (R10206, EC 1.14.14.34, 1.14.14.5). Catalysed by FMN reductase: ssuE; alkanesulfonate monooxygenase: ssuD.

[Other genes on the map]
  HGD76_14900: sulfate ABC transporter substrate-binding protein [K23163]
  HGD76_14905: sulfate ABC transporter substrate-binding protein [K23163]
  cysT (HGD76_14915): sulfate ABC transporter permease subunit CysT [K02046]
  cysW (HGD76_14920): sulfate ABC transporter permease subunit CysW [K02047]
  HGD76_09200: sulfate/molybdate ABC transporter ATP-binding protein [K02045; EC 7.3.2.3]
  HGD76_00730: sulfonate ABC transporter substrate-binding protein [K15553]
  HGD76_00740: aliphatic sulfonate ABC transporter substrate-binding protein [K15553]
  HGD76_00915: aliphatic sulfonate ABC transporter substrate-binding protein [K15553]
  HGD76_00930: sulfonate ABC transporter substrate-binding protein [K15553]
  HGD76_01170: aliphatic sulfonate ABC transporter substrate-binding protein [K15553]
  ssuC (HGD76_00725): aliphatic sulfonate ABC transporter permease SsuC [K15554]
  HGD76_00745: ATP-binding cassette domain-containing protein [K15555; EC 7.6.2.14]

[Modules complete in this genome]
  Cysteine biosynthesis, serine => cysteine (M00021)
